Organism: Petunia axillaris
Source: MapMan bin assignment (PLAZA 5.0)

Regulatory (18):
Peaxi162Scf00253g00619 Peaxi162Scf01281g00001 Peaxi162Scf00254g00126 Peaxi162Scf01324g00006 Peaxi162Scf00040g02110 Peaxi162Scf00163g00521 Peaxi162Scf00254g00117 Peaxi162Scf00658g00029 Peaxi162Scf00423g00725 Peaxi162Scf00132g01513 Peaxi162Scf01391g00114 Peaxi162Scf00254g00105 Peaxi162Scf00254g00129 Peaxi162Scf00915g00125 Peaxi162Scf00254g00121 Peaxi162Scf00683g00156 Peaxi162Scf00254g00104 Peaxi162Scf00091g00096

MapMan bin: Multi-process regulation > PEB protein-dependent signalling
Identifier: 27.8
Parent bin: Multi-process regulation
Child terms with annotated genes: Multi-process regulation > PEB protein-dependent signalling > regulatory protein (PEBP) (18)
